Organism: Cupriavidus agavae. Proteins placed by automatic annotation (unreviewed entries).

Member: hydroxybutyrate-dimer hydrolase (EC 3.1.1.22). Genes: EV147_0948 (A0A4Q7S912)
  (3R)-hydroxybutanoate dimer + H2O = 2 (R)-3-hydroxybutanoate + H(+) [RHEA:10172]

Pathway: butanoate metabolism (lipid metabolism) in Cupriavidus agavae.
